superpathway of guanosine nucleotides degradation (plants)

Organism: Solanum melongena
Source: EggplantCyc enzyme list, placed on PMN pathways by enzyme name (computationally predicted pathway/genome database)

Identifier: PWY-6595
Pathway class: Guanosine Nucleotide Degradation
Part of: purine nucleotides degradation I (plants)
Sub-pathways: guanosine nucleotides degradation II; guanosine nucleotides degradation I
Linked pathways: urate -> urate conversion to allantoin I
Evidence in the reference record: curator inference

Summary (from the reference record of this pathway):
In most plants, purine nucleotides are completely degraded to CO2 and ammonia via the ureides (S)-(+)-allantoin and allantoate. This degradation proceeds via the intermediates xanthine and urate. The initial step of GMP degradation is the conversion of GMP to guanosine, which can be degraded to xanthine in two ways (via guanine or xanthosine) depending on the order in which a deaminase and a nucleosidase act. Studies in tea leaves and cultured Catharanthus roseus cells showed that guanosine deaminase activity was much higher than that of guanine deaminase. It indicates the degradation pathway of GMP via xanthosine is likely to be the major route in this plant. However, the guanosine deaminase enzymatic activity has not been reported from other sources. Regardless of the exact steps leading to its formation, xanthine is converted to urate by xanthine dehydrogenase [PMID 14726515], and the latter is converted to (S)-(+)-allantoin as described in urate conversion to allantoin I. The plant pathway is very similar to that found in mammals. However, mammals do not have the enzyme guanosine deaminase (EC 3.5.4.15) [PMID 14725335] (see purine nucleotides degradation II (aerobic)).

Steps:
[guanosine nucleotides degradation II]
1. GMP + H2O => guanosine + phosphate (EC 3.1.3.5; RXN-7609)
   no enzyme is linked to this step in the database
2. guanosine + H2O => D-ribofuranose + guanine (EC 3.2.2.1; RXN0-366)
   no enzyme is linked to this step in the database
3. H+ + H2O + guanine => xanthine + ammonium (EC 3.5.4.3; GUANINE-DEAMINASE-RXN)
   enzyme: guanine deaminase, encoded by SME2.5_02101.1_G00002.1
4. xanthine + NAD+ + H2O <=> urate + NADH + H+ (EC 1.17.1.4; RXN0-901)
   enzyme: xanthine:NAD+ oxidoreductase, encoded by SME2.5_02370.1_G00003.1, SME2.5_02370.1_G00005.1
[guanosine nucleotides degradation I]
5. H+ + H2O + guanosine => ammonium + xanthosine (EC 3.5.4.15; GUANOSINE-DEAMINASE-RXN)
   no enzyme is linked to this step in the database
   follows step 1
6. xanthosine + H2O => D-ribofuranose + xanthine (EC 3.2.2.1; RXN0-363)
   no enzyme is linked to this step in the database

Genes (3): SME2.5_02101.1_G00002.1, SME2.5_02370.1_G00003.1, SME2.5_02370.1_G00005.1
